One subsystem of EMBL GEMs Oceanobacillus limi IBRC M 10780, a genome-scale metabolic model of Oceanobacillus limi IBRC M 10780: 5 reactions and 6 genes.
The model file names no subsystems; reactions are grouped by the subsystem or pathway that their identifiers have in BiGG, VMH, KEGG or MetaCyc, so a group may be only a fragment of its pathway.

1. Alanine racemase, EC 5.1.1.1
   L-Alanine ⇌ D-Alanine  (cytosol)
   Genes: WP_090872815.1

2. L-alanine transaminase, EC 2.6.1.2
   2-Oxoglutarate + L-Alanine ⇌ L-Glutamate + Pyruvate  (cytosol)
   Genes: WP_090870072.1

3. Aspartate transaminase, EC 2.6.1.1
   2-Oxoglutarate + L-Aspartate ⇌ L-Glutamate + Oxaloacetate  (cytosol)
   Genes: WP_090866863.1 or WP_090870072.1

4. L-asparaginase, EC 3.5.1.38
   L-Asparagine + H2O → L-Aspartate + Ammonium  (cytosol)
   Genes: WP_090866939.1

5. Asparagine synthase (glutamine-hydrolysing), EC 6.3.5.4
   L-Aspartate + ATP + L-Glutamine + H2O → AMP + L-Asparagine + L-Glutamate + H+ + Diphosphate  (cytosol)
   Genes: WP_090869713.1 or WP_090871381.1

Genes: WP_090872815.1, WP_090870072.1, WP_090866939.1, WP_090869713.1, WP_090871381.1, WP_090866863.1

Subsystem: Alanine and Aspartate Metabolism